A KEGG organism pathway
Organism: Galeopterus variegatus (Sunda flying lemur) (Eukaryotes > Animals > Mammals > Dermoptera)
Projected from a reference pathway through KEGG orthologs, so not all of it need apply to this organism.

Interactions and regulation (reference wiring, genes placed by orthology):
  Key: -> activation, -| inhibition, => induced expression, =| repressed expression, --- binding, -+- dissociation, ..> indirect effect, -/- lost interaction, ... state change.
  Calcium cation -> PRKCA group (PRKCA, PRKCB, PRKCG, 103583388 [PRKCG])
  Acetylcholine -> CHRM2; CHRM4; 103585251 [CHRNA7]; CHRM1 group (CHRM1, CHRM3, 103584462 [CHRM5], 103597458 [CHRM5]); 103584462 [CHRM5]/103597458 [CHRM5]; CHRM3; CHRM1; CHRNA4 group (CHRNA4, CHRNB2, CHRNA3, CHRNB4, 103585251 [CHRNA7])
  CHRM2 -> GNAI3 group (GNAI3, GNAI1, GNAI2, GNAO1, GNB1, GNB2, GNB3, GNB4, GNB5, GNG3, GNG8, GNG11, GNG13, GNGT1)
  GNAI3 group -| CACNA1A/103604574 [CACNA1B]
  CHRM4 -> GNAI3 group
  CHRM1 -> GNAQ/103604359 [GNA11]
  GNAQ/103604359 [GNA11] -> PLCB3 group (PLCB3, PLCB1, PLCB4, 103588545 [PLCB], 103591300 [PLCB])
  PLCB3 group -> D-myo-Inositol 1,4,5-trisphosphate; Diacylglycerol
  Diacylglycerol -> PRKCA group
  D-myo-Inositol 1,4,5-trisphosphate -> ITPR1/103597698 [ITPR3]
  CHRM3 -> GNAQ/103604359 [GNA11]
  103584462 [CHRM5]/103597458 [CHRM5] -> GNAQ/103604359 [GNA11]
  GNAI3 group -> KCNJ3/KCNJ6; PIK3CG/PIK3R5/PIK3R6
  GNAI3 group -| ADCY1 group (ADCY1, ADCY2, ADCY3, ADCY4, ADCY5, ADCY6, ADCY7, ADCY8, ADCY9, 103583204 [ADCY7])
  PIK3CG/PIK3R5/PIK3R6 -> HRAS/KRAS/NRAS (indirect effect)
  HRAS/KRAS/NRAS -> MAP2K1 (indirect effect)
  MAP2K1 -> MAPK1/MAPK3 (phosphorylation)
  MAPK1/MAPK3 -> FOS
  ADCY1 group -> 3',5'-Cyclic AMP
  3',5'-Cyclic AMP -> PRKACA/PRKACB
  PRKACA/PRKACB -> Sodium cation/Calcium cation
  PRKACA/PRKACB -> ADCY1 group
  PRKACA/PRKACB -> MAPK1/MAPK3 (indirect effect)
  Sodium cation/Calcium cation -> CAMK2D group (CAMK2D, CAMK2A, CAMK2B, CAMK2G, CAMK4); FYN
  FYN -> PIK3CD group (PIK3CD, PIK3CA, PIK3CB, PIK3R3, PIK3R2, PIK3R1)
  PIK3CD group -> AKT3 group (AKT3, AKT1, AKT2, 103605698 [AKT]) (phosphorylation)
  AKT3 group -> BCL2
  CAMK2D group -> MAPK1/MAPK3 (indirect effect)
  MAPK1/MAPK3 -> CREB1 group (CREB1, ATF4, CREB3L2, CREB3L4, CREB3L1, CREB3, CREB3L3, CREB5, 103584009 [CREB3]) (indirect effect)
  CHRNA4 group -> JAK2
  JAK2 -> PIK3CD group

Genes:
  CHAT (103588316): choline O-acetyltransferase [K00623; EC 2.3.1.6]
  PIK3CD (103586572): phosphatidylinositol 4,5-bisphosphate 3-kinase catalytic subunit delta isoform isoform X1 [K00922; EC 2.7.1.153]
  PIK3CA (103586784): phosphatidylinositol 4,5-bisphosphate 3-kinase catalytic subunit alpha isoform [K00922; EC 2.7.1.153]
  PIK3CB (103587883): phosphatidylinositol 4,5-bisphosphate 3-kinase catalytic subunit beta isoform [K00922; EC 2.7.1.153]
  ACHE (103608858): acetylcholinesterase isoform X1 [K01049; EC 3.1.1.7]
  BCL2 (103606686): apoptosis regulator Bcl-2 [K02161]
  PIK3R3 (103585463): LOW QUALITY PROTEIN: phosphatidylinositol 3-kinase regulatory subunit gamma [K02649]
  PIK3R2 (103593683): phosphatidylinositol 3-kinase regulatory subunit beta [K02649]
  PIK3R1 (103608454): phosphatidylinositol 3-kinase regulatory subunit alpha isoform X1 [K02649]
  PRKCA (103599847): protein kinase C alpha type [K02677; EC 2.7.11.13]
  HRAS (103610513): GTPase HRas isoform X1 [K02833]
  CHRM1 (103591105): muscarinic acetylcholine receptor M1 [K04129]
  CHRM2 (103606149): muscarinic acetylcholine receptor M2 [K04130]
  CHRM3 (103586690): muscarinic acetylcholine receptor M3 [K04131]
  CHRM4 (103588713): muscarinic acetylcholine receptor M4 [K04132]
  103584462: muscarinic acetylcholine receptor M5 [K04133]
  103597458: muscarinic acetylcholine receptor M5-like [K04133]
  CACNA1A (103595819): voltage-dependent P/Q-type calcium channel subunit alpha-1A [K04344]
  PRKACA (103585135): cAMP-dependent protein kinase catalytic subunit alpha isoform X1 [K04345; EC 2.7.11.11]
  PRKACB (103589593): cAMP-dependent protein kinase catalytic subunit beta isoform X1 [K04345; EC 2.7.11.11]
  MAP2K1 (103596129): dual specificity mitogen-activated protein kinase kinase 1 [K04368; EC 2.7.12.2]
  MAPK1 (103592192): mitogen-activated protein kinase 1 [K04371; EC 2.7.11.24]
  MAPK3 (103600324): mitogen-activated protein kinase 3 [K04371; EC 2.7.11.24]
  ATF4 (103599295): cyclic AMP-dependent transcription factor ATF-4 [K04374]
  FOS (103605891): proto-oncogene c-Fos [K04379]
  JAK2 (103594579): tyrosine-protein kinase JAK2 [K04447; EC 2.7.10.2]
  AKT3 (103590279): RAC-gamma serine/threonine-protein kinase [K04456; EC 2.7.11.1]
  AKT1 (103596384): RAC-alpha serine/threonine-protein kinase [K04456; EC 2.7.11.1]
  AKT2 (103598325): RAC-beta serine/threonine-protein kinase isoform X1 [K04456; EC 2.7.11.1]
  103605698: RAC-gamma serine/threonine-protein kinase-like [K04456; EC 2.7.11.1]
  CAMK2D (103583890): calcium/calmodulin-dependent protein kinase type II subunit delta isoform X1 [K04515; EC 2.7.11.17]
  CAMK2A (103585039): calcium/calmodulin-dependent protein kinase type II subunit alpha [K04515; EC 2.7.11.17]
  CAMK2B (103592962): calcium/calmodulin-dependent protein kinase type II subunit beta isoform X1 [K04515; EC 2.7.11.17]
  CAMK2G (103595135): calcium/calmodulin-dependent protein kinase type II subunit gamma [K04515; EC 2.7.11.17]
  GNAO1 (103590972): guanine nucleotide-binding protein G(o) subunit alpha isoform X1 [K04534]
  GNB1 (103599715): guanine nucleotide-binding protein G(I)/G(S)/G(T) subunit beta-1 [K04536]
  GNB2 (103596930): guanine nucleotide-binding protein G(I)/G(S)/G(T) subunit beta-2 [K04537]
  GNB4 (103586779): guanine nucleotide-binding protein subunit beta-4 [K04538]
  GNB5 (103601724): guanine nucleotide-binding protein subunit beta-5 [K04539]
  GNG3 (103591088): guanine nucleotide-binding protein G(I)/G(S)/G(O) subunit gamma-3 [K04540]
  GNG8 (103592984): guanine nucleotide-binding protein G(I)/G(S)/G(O) subunit gamma-8 isoform X1 [K04544]
  GNG11 (103589599): guanine nucleotide-binding protein G(I)/G(S)/G(O) subunit gamma-11 [K04546]
  GNG13 (103588774): guanine nucleotide-binding protein G(I)/G(S)/G(O) subunit gamma-13 [K04547]
  GNGT1 (103589588): guanine nucleotide-binding protein G(T) subunit gamma-T1 isoform X1 [K04548]
  GNAI3 (103585560): guanine nucleotide-binding protein G(k) subunit alpha [K04630]
  GNAI1 (103588331): guanine nucleotide-binding protein G(i) subunit alpha-1 [K04630]
  GNAI2 (103593713): guanine nucleotide-binding protein G(i) subunit alpha-2 isoform X1 [K04630]
  GNAQ (103587098): guanine nucleotide-binding protein G(q) subunit alpha [K04634]
  103604359: guanine nucleotide-binding protein subunit alpha-11 [K04635]
  CHRNA3 (103591961): neuronal acetylcholine receptor subunit alpha-3 [K04805]
  CHRNA4 (103596252): neuronal acetylcholine receptor subunit alpha-4 isoform X1 [K04806]
  103585251: neuronal acetylcholine receptor subunit alpha-7 [K04809]
  CHRNB2 (103608112): LOW QUALITY PROTEIN: neuronal acetylcholine receptor subunit beta-2 [K04813]
  CHRNB4 (103591959): neuronal acetylcholine receptor subunit beta-4 [K04815]
  103604574: voltage-dependent calcium channel N type alpha-1B [K04849]
  CACNA1C (103595029): voltage-dependent L-type calcium channel subunit alpha-1C [K04850]
  103603077: voltage-dependent calcium channel L type alpha-1D [K04851]
  CACNA1F (103602700): voltage-dependent L-type calcium channel subunit alpha-1F [K04853]
  CACNA1S (103597229): voltage-dependent L-type calcium channel subunit alpha-1S [K04857]
  KCNQ1 (103593390): potassium voltage-gated channel KQT-like subfamily member 1 [K04926]
  KCNQ2 (103596256): potassium voltage-gated channel KQT-like subfamily member 2 [K04927]
  KCNQ3 (103608764): potassium voltage-gated channel KQT-like subfamily member 3 [K04928]
  KCNQ4 (103597839): potassium voltage-gated channel KQT-like subfamily member 4 [K04929]
  KCNQ5 (103596436): potassium voltage-gated channel KQT-like subfamily member 5 [K04930]
  ITPR1 (103598637): inositol 1,4,5-trisphosphate receptor type 1 [K04958]
  103597698: inositol 1,4,5-trisphosphate receptor type 3 [K04960]
  KCNJ2 (103594079): potassium inwardly-rectifying channel subfamily J member 2 [K04996]
  KCNJ3 (103587451): G protein-activated inward rectifier potassium channel 1 isoform X1 [K04997]
  KCNJ6 (103587675): G protein-activated inward rectifier potassium channel 2 [K05000]
  KCNJ12 (103599171): potassium inwardly-rectifying channel subfamily J member 12/18 [K05005]
  KCNJ14 (103587735): potassium inwardly-rectifying channel subfamily J member 14 [K05007]
  FYN (103596898): tyrosine-protein kinase Fyn isoform X1 [K05703; EC 2.7.10.2]
  PLCB3 (103586228): 1-phosphatidylinositol 4,5-bisphosphate phosphodiesterase beta-3 [K05858; EC 3.1.4.11]
  103588545: 1-phosphatidylinositol 4,5-bisphosphate phosphodiesterase beta-2-like [K05858; EC 3.1.4.11]
  103591300: 1-phosphatidylinositol 4,5-bisphosphate phosphodiesterase beta-2 isoform X1 [K05858; EC 3.1.4.11]
  PLCB1 (103596484): LOW QUALITY PROTEIN: 1-phosphatidylinositol 4,5-bisphosphate phosphodiesterase beta-1 [K05858; EC 3.1.4.11]
  PLCB4 (103606378): 1-phosphatidylinositol 4,5-bisphosphate phosphodiesterase beta-4 [K05858; EC 3.1.4.11]
  CAMK4 (103603361): calcium/calmodulin-dependent protein kinase type IV [K05869; EC 2.7.11.17]
  CREB1 (103586701): cyclic AMP-responsive element-binding protein 1 isoform X1 [K05870]
  GNB3 (103586407): guanine nucleotide-binding protein G(I)/G(S)/G(T) subunit beta-3 isoform X1 [K07825]
  KRAS (103599501): GTPase KRas [K07827]
  NRAS (103589329): GTPase NRas [K07828]
  ADCY1 (103599611): adenylate cyclase type 1 [K08041; EC 4.6.1.1]
  ADCY2 (103597918): adenylate cyclase type 2 [K08042; EC 4.6.1.1]
  ADCY3 (103588815): adenylate cyclase type 3 [K08043; EC 4.6.1.1]
  ADCY4 (103590144): adenylate cyclase type 4 isoform X1 [K08044; EC 4.6.1.1]
  ADCY5 (103588664): adenylate cyclase type 5 [K08045; EC 4.6.1.1]
  ADCY6 (103588863): adenylate cyclase type 6 [K08046; EC 4.6.1.1]
  103583204: adenylate cyclase type 7-like [K08047; EC 4.6.1.1]
  ADCY7 (103594947): adenylate cyclase type 7 [K08047; EC 4.6.1.1]
  ADCY8 (103591872): adenylate cyclase type 8 [K08048; EC 4.6.1.1]
  ADCY9 (103591384): adenylate cyclase type 9 [K08049; EC 4.6.1.1]
  CREB5 (103595172): cyclic AMP-responsive element-binding protein 5 isoform X1 [K09047]
  103584009: cyclic AMP-responsive element-binding protein 3 [K09048]
  CREB3L2 (103585217): cyclic AMP-responsive element-binding protein 3-like protein 2 [K09048]
  CREB3L4 (103586347): cyclic AMP-responsive element-binding protein 3-like protein 4 isoform X1 [K09048]
  CREB3L1 (103588716): cyclic AMP-responsive element-binding protein 3-like protein 1 [K09048]
  CREB3 (103594556): cyclic AMP-responsive element-binding protein 3 [K09048]
  CREB3L3 (103600172): cyclic AMP-responsive element-binding protein 3-like protein 3 isoform X1 [K09048]
  SLC5A7 (103601246): solute carrier family 5 (high affinity choline transporter), member 7 [K14387]
  SLC18A3 (103588315): MFS transporter, DHA1 family, solute carrier family 18 (vesicular acetylcholine transporter), member A3 [K14636]
  PRKCB (103592574): protein kinase C beta type isoform X1 [K19662; EC 2.7.11.13]
  103583388: protein kinase C gamma type [K19663; EC 2.7.11.13]
  PRKCG (103599669): protein kinase C gamma type [K19663; EC 2.7.11.13]
  PIK3CG (103586741): phosphatidylinositol 4,5-bisphosphate 3-kinase catalytic subunit gamma isoform isoform X1 [K21289; EC 2.7.1.153]
  PIK3R5 (103584426): phosphoinositide 3-kinase regulatory subunit 5 [K21290]
  PIK3R6 (103584437): phosphoinositide 3-kinase regulatory subunit 6 [K21290]

The pathway described above: Cholinergic synapse - Galeopterus variegatus (Sunda flying lemur)
KEGG pathway gvr04725
Class: Organismal Systems > Nervous system
